Pathway: Homologous recombination - Methanohalophilus mahii
KEGG pathway mmh03440
Organism: Methanohalophilus mahii (Prokaryotes > Archaea > Methanobacteriota > Methanohalophilus)
Projected from a reference pathway through KEGG orthologs, so not all of it need apply to this organism.
Class: Genetic Information Processing > Replication and repair

Genes
Mmah_1262: phosphoesterase DHHA1 [K07462; EC 3.1.-.-]
Mmah_1804: phosphoesterase RecJ domain protein [K07462; EC 3.1.-.-]
Mmah_1472: exonuclease RecJ [K07462; EC 3.1.-.-]
Mmah_0022: nucleic acid binding OB-fold tRNA/helicase-type [K07466]
